EMBL GEMs Prochlorothrix hollandica PCC 9006 CALU 1027: 4 hydroxyphenylacetate catabolism
Organism: Prochlorothrix hollandica PCC 9006 CALU 1027
7 reactions and 2 genes.
The model file names no subsystems; reactions are grouped by the subsystem or pathway that their identifiers have in BiGG, VMH, KEGG or MetaCyc, so a group may be only a fragment of its pathway.

1. 4 hydroxyphenylacetate 3 monooxygenase FADH2 (4HOXPACMOF), EC 1.14.14.9
   FADH2 + O2 + 4-Hydroxyphenylacetate => FAD + H2O + 3-4-Dihydroxyphenylacetate  (cytosol)

2. 3 4 dihydroxyphenylacetate 2 3 dioxygenase (DHPDO), EC 1.13.11.15
   O2 + 3-4-Dihydroxyphenylacetate => H+ + 2-Hydroxy-5-carboxymethylmuconate-Semialdehyde  (cytosol)

3. 4 carboxy 2 hydroxymuconate 6 semialdehyde dehydrogenase (CMCMSAD), EC 1.2.1.60
   H2O + NAD+ + 2-Hydroxy-5-carboxymethylmuconate-Semialdehyde => 2 H+ + NADH + 5-Carboxymethyl-2-hydroxymuconate  (cytosol)

4. 5 carboxymethyl 2 hydroxymuconate delta isomerase (CMHMI), EC 5.3.3.10
   5-Carboxymethyl-2-hydroxymuconate => 5-Carboxy-2-oxohept-3-enedioate  (cytosol)

5. 5 carboxy 2 oxohept 3 enedioate decarboxylation (OPTCCL)
   H+ + 5-Carboxy-2-oxohept-3-enedioate => CO2 + 2-Hydroxyhepta-2-4-dienedioate  (cytosol)
   Genes: WP_016922565.1

6. 2hh24dd hydratase (2HH24DDH)
   H2O + 2-Hydroxyhepta-2-4-dienedioate => 4-Hydroxy-2-ketopimelate  (cytosol)

7. 4h2kpi Lyase (4H2KPILY), EC 4.1.2.52
   4-Hydroxy-2-ketopimelate => Pyruvate + Succinic semialdehyde  (cytosol)
   Genes: WP_017712549.1